Chlorocyclohexane and chlorobenzene degradation - Paracoccus sanguinis
KEGG pathway psan00361
Organism: Paracoccus sanguinis (Prokaryotes > Bacteria > Alphaproteobacteria > Paracoccus)
Derived from the reference map by orthology, which does not show that the pathway is active here.
Class: Metabolism > Xenobiotics biodegradation and metabolism

Reactions:
- 4-Chlorocatechol => 3-Chloro-cis,cis-muconate. 4-Chlorocatechol + Oxygen <=> 3-Chloro-cis,cis-muconate (R04258, EC 1.13.11.1). Catalysed by catechol 1,2-dioxygenase: catA (HGN31_00275).
- 3-Chloro-cis,cis-muconate => Protoanemonin. 3-Chloro-cis,cis-muconate <=> Protoanemonin + Hydrochloric acid + CO2 (R05390, EC 5.5.1.1). Catalysed by muconate cycloisomerase: HGN31_00265.
- 4-Chlorocatechol => 5-Chloro-2-hydroxymuconic semialdehyde. 4-Chlorocatechol + Oxygen <=> 5-Chloro-2-hydroxymuconic semialdehyde (R05406, EC 1.13.11.2). Catalysed by catechol 2,3-dioxygenase: HGN31_01115.
- Tetrachlorocatechol => Tetrachloro-cis,cis-muconate. Tetrachlorocatechol + Oxygen <=> Tetrachloro-cis,cis-muconate (R09134, EC 1.13.11.1). Catalysed by catechol 1,2-dioxygenase: catA.
